Biotin biosynthesis in Ignavigranum ruoffiae CPL 242382-20

Genome GCF_023195815.2 (Bacilli); 1 of 8 orthologous groups present.

- UbiE, Ubiquinone/menaquinone biosynthesis C-methylase UbiE/MenG (COG2226): M0R79_RS00390 (WP_248416881.1, 291 aa), M0R79_RS02945 (WP_248416500.1, 254 aa)
Not found in this genome: CypX (COG2124), BioW (COG1424), BioF (COG0156), BioA (COG0161), BioD (COG0132), BioB (COG0502), BirA2 (COG0340)
